7-cyano-7-deazaguanine biosynthesis in Desulfofundulus thermobenzoicus

Class: Purine metabolism. Proteins placed by automatic annotation (unreviewed entries).

Member: 6-carboxytetrahydropterin synthase (EC 4.1.2.50). Genes: queD (GFC01_14105, A0A6N7ITJ2)
  7,8-dihydroneopterin 3'-triphosphate + H2O = 6-carboxy-5,6,7,8-tetrahydropterin + triphosphate + acetaldehyde + 2 H(+) [RHEA:27966]
Member: 7-carboxy-7-deazaguanine synthase (EC 4.3.99.3). Genes: queE (GFC01_14120, A0A6N7IV06)
  6-carboxy-5,6,7,8-tetrahydropterin + H(+) = 7-carboxy-7-carbaguanine + NH4(+) [RHEA:27974]
Member: 7-cyano-7-deazaguanine synthase (EC 6.3.4.20). Genes: queC (GFC01_14110, A0A6N7ITY2)
  7-carboxy-7-carbaguanine + NH4(+) + 2 ATP = 7-cyano-7-carbaguanine + 2 AMP + 2 diphosphate + 2 H(+) [RHEA:27982]
